A KEGG organism pathway
Organism: Dechloromonas sp. HYN0024 (Prokaryotes > Bacteria > Betaproteobacteria > Dechloromonas)
The steps and any description are KEGG's general ones. This genome's genes are matched to them by orthology.

Reaction sequence 1
1) Pyruvate => (S)-2-Acetolactate. (S)-2-Acetolactate + CO2 <=> 2 Pyruvate (R00226, EC 2.2.1.6). Catalysed by acetolactate synthase I/II/III large subunit: ilvB (HYN24_04695), HYN24_09310; acetolactate synthase I/III small subunit: HYN24_04700, HYN24_09315.
2) (S)-2-Acetolactate <=> 3-Hydroxy-3-methyl-2-oxobutanoic acid (R05071, EC 1.1.1.86). Catalysed by ketol-acid reductoisomerase: HYN24_04705.
3) 3-Hydroxy-3-methyl-2-oxobutanoic acid <=> (R)-2,3-Dihydroxy-3-methylbutanoate. (R)-2,3-Dihydroxy-3-methylbutanoate + NADP+ <=> 3-Hydroxy-3-methyl-2-oxobutanoic acid + NADPH + H+ (R04440, EC 1.1.1.86). Catalysed by ketol-acid reductoisomerase: HYN24_04705.
- Alternative to steps 2-3: (S)-2-Acetolactate => (R)-2,3-Dihydroxy-3-methylbutanoate. (R)-2,3-Dihydroxy-3-methylbutanoate + NADP+ <=> (S)-2-Acetolactate + NADPH + H+ (R04439, EC 1.1.1.86). Catalysed by ketol-acid reductoisomerase: HYN24_04705.
4) (R)-2,3-Dihydroxy-3-methylbutanoate => 3-Methyl-2-oxobutanoic acid. (R)-2,3-Dihydroxy-3-methylbutanoate <=> 3-Methyl-2-oxobutanoic acid + H2O (R04441, EC 4.2.1.9). Catalysed by dihydroxy-acid dehydratase: HYN24_01490.
5) 3-Methyl-2-oxobutanoic acid => L-Valine. L-Valine + 2-Oxoglutarate <=> 3-Methyl-2-oxobutanoic acid + L-Glutamate (R01214, EC 2.6.1.42). Catalysed by branched-chain amino acid aminotransferase: HYN24_11885.
6) New starting compound: 2-Oxobutanoate => (S)-2-Aceto-2-hydroxybutanoate. Pyruvate + 2-Oxobutanoate <=> (S)-2-Aceto-2-hydroxybutanoate + CO2 (R08648, EC 2.2.1.6). Catalysed by acetolactate synthase I/II/III large subunit: ilvB, HYN24_09310; acetolactate synthase I/III small subunit: HYN24_04700, HYN24_09315.
7) (S)-2-Aceto-2-hydroxybutanoate <=> (R)-3-Hydroxy-3-methyl-2-oxopentanoate (R05069, EC 1.1.1.86). Catalysed by ketol-acid reductoisomerase: HYN24_04705.
8) (R)-3-Hydroxy-3-methyl-2-oxopentanoate <=> (R)-2,3-Dihydroxy-3-methylpentanoate. (R)-2,3-Dihydroxy-3-methylpentanoate + NADP+ <=> (R)-3-Hydroxy-3-methyl-2-oxopentanoate + NADPH + H+ (R05068, EC 1.1.1.86). Catalysed by ketol-acid reductoisomerase: HYN24_04705.
9) (R)-2,3-Dihydroxy-3-methylpentanoate => (S)-3-Methyl-2-oxopentanoic acid. (R)-2,3-Dihydroxy-3-methylpentanoate <=> (S)-3-Methyl-2-oxopentanoic acid + H2O (R05070, EC 4.2.1.9). Catalysed by dihydroxy-acid dehydratase: HYN24_01490.
10) (S)-3-Methyl-2-oxopentanoic acid => L-Isoleucine. L-Isoleucine + 2-Oxoglutarate <=> (S)-3-Methyl-2-oxopentanoic acid + L-Glutamate (R02199, EC 2.6.1.42). Catalysed by branched-chain amino acid aminotransferase: HYN24_11885.

Reaction sequence 2
1) 3-Methyl-2-oxobutanoic acid + Acetyl-CoA => alpha-Isopropylmalate. alpha-Isopropylmalate + CoA <=> Acetyl-CoA + 3-Methyl-2-oxobutanoic acid + H2O (R01213, EC 2.3.3.13). Catalysed by 2-isopropylmalate synthase: leuA (HYN24_02180), HYN24_04715.
2) alpha-Isopropylmalate <=> (2R,3S)-3-Isopropylmalate. alpha-Isopropylmalate <=> 2-Isopropylmaleate + H2O (R03968, EC 4.2.1.33). Catalysed by 3-isopropylmalate/(R)-2-methylmalate dehydratase large subunit: leuC (HYN24_11525); 3-isopropylmalate/(R)-2-methylmalate dehydratase small subunit: leuD (HYN24_11515). Then: (2R,3S)-3-Isopropylmalate <=> 2-Isopropylmaleate + H2O (R04001, EC 4.2.1.33). Catalysed by 3-isopropylmalate/(R)-2-methylmalate dehydratase large subunit: leuC; 3-isopropylmalate/(R)-2-methylmalate dehydratase small subunit: leuD.
3) (2R,3S)-3-Isopropylmalate => 4-Methyl-2-oxopentanoate. (2R,3S)-3-Isopropylmalate + NAD+ <=> (2S)-2-Isopropyl-3-oxosuccinate + NADH + H+ (R04426, EC 1.1.1.85). Catalysed by 3-isopropylmalate dehydrogenase: leuB (HYN24_11510). Then: 4-Methyl-2-oxopentanoate + CO2 <=> (2S)-2-Isopropyl-3-oxosuccinate (R01652). Non-enzymatic.

Reaction sequence 3 (genes listed for only part of it)
1) Pyruvate => (R)-2-Methylmalate. Reaction R07399. No gene is listed for this step.
2) (R)-2-Methylmalate => 2-Methylmaleate. (R)-2-Methylmalate <=> 2-Methylmaleate + H2O (R03896, EC 4.2.1.35). Catalysed by 3-isopropylmalate/(R)-2-methylmalate dehydratase large subunit: leuC; 3-isopropylmalate/(R)-2-methylmalate dehydratase small subunit: leuD.
3) 2-Methylmaleate => D-erythro-3-Methylmalate. 2-Methylmaleate + H2O <=> D-erythro-3-Methylmalate (R03898, EC 4.2.1.35). Catalysed by 3-isopropylmalate/(R)-2-methylmalate dehydratase large subunit: leuC; 3-isopropylmalate/(R)-2-methylmalate dehydratase small subunit: leuD.
4) D-erythro-3-Methylmalate => 2-Oxobutanoate. 2-Oxobutanoate + CO2 + NADH + H+ <=> D-erythro-3-Methylmalate + NAD+ (R00994, EC 1.1.1.85). Catalysed by 3-isopropylmalate dehydrogenase: leuB.

Further reactions
- L-Threonine => 2-Oxobutanoate. L-Threonine <=> 2-Oxobutanoate + Ammonia (R00996, EC 4.3.1.19). Catalysed by threonine dehydratase: ilvA (HYN24_15340).
- 3-Methyl-2-oxobutanoic acid <=> L-Valine. L-Valine + Pyruvate <=> 3-Methyl-2-oxobutanoic acid + L-Alanine (R01215, EC 2.6.1.66). Catalysed by alanine-synthesizing transaminase: HYN24_06525.
- L-Leucine <=> 4-Methyl-2-oxopentanoate. L-Leucine + 2-Oxoglutarate <=> 4-Methyl-2-oxopentanoate + L-Glutamate (R01090, EC 2.6.1.42). Catalysed by branched-chain amino acid aminotransferase: HYN24_11885.

Name of this pathway: Valine, leucine and isoleucine biosynthesis - Dechloromonas sp. HYN0024
KEGG pathway dey00290
Class: Metabolism > Amino acid metabolism

Modules complete in this genome
- Valine/isoleucine biosynthesis, pyruvate => valine / 2-oxobutanoate => isoleucine (M00019)
- Isoleucine biosynthesis, threonine => 2-oxobutanoate => isoleucine (M00570)
- Leucine biosynthesis, 2-oxoisovalerate => 2-oxoisocaproate (M00432)
